# Solute transport > carrier-mediated transport > CPA superfamily > CPA-2 family

Organism: Brachypodium distachyon
Source: MapMan bin assignment (PLAZA 5.0)

Solute transport > carrier-mediated transport > CPA superfamily > CPA-2 family > proton:monovalent cation antiporter (CHX) (15):
LOC100820890 LOC100823380 LOC100823893 LOC100823977 LOC100826336 LOC100830121 LOC100834243 LOC100834547 LOC100834780 LOC100836750 LOC100837942 LOC100838240 LOC100839082 LOC100846753 LOC104581499

Solute transport > carrier-mediated transport > CPA superfamily > CPA-2 family > proton:potassium cation antiporter (KEA) (4):
LOC100824553, LOC100833971, LOC100840052, LOC100842112

Identifier: 24.2.8.2
Parent bin: Solute transport > carrier-mediated transport > CPA superfamily
Child terms with annotated genes: Solute transport > carrier-mediated transport > CPA superfamily > CPA-2 family > proton:monovalent cation antiporter (CHX) (15); Solute transport > carrier-mediated transport > CPA superfamily > CPA-2 family > proton:potassium cation antiporter (KEA) (4)
